EMBL GEMs Bartonella alsatica IBS 382: Reactions with no subsystem
Organism: Bartonella alsatica IBS 382
4 reactions and 4 genes.

reaction | equation | compartment | EC | gene rule | PMID
GRXR: Glutaredoxin reductase | Glutaredoxin (oxidized) + 2 Reduced glutathione => Glutaredoxin (reduced) + Oxidized glutathione | cytosol | 1.8.4.2 | WP_005865190.1 or WP_005865929.1 | -
KARA1i: Acetohydroxy acid isomeroreductase | (S)-2-Acetolactate + H+ + NADPH => (R)-2,3-Dihydroxy-3-methylbutanoate + NADP+ | cytosol | 1.1.1.86 | WP_005864971.1 | -
PGK_1: Phosphoglycerate kinase | 3-Phospho-D-glyceroyl phosphate + ADP <=> 3-Phospho-D-glycerate + ATP | cytosol | - | WP_005866786.1 | -
Growth: Biomass reaction | 0.000215957 10-Formyltetrahydrofolate + 0.497466 L-Alanine + 0.000215957 S-Adenosyl-L-methionine + 0.286451 L-Arginine + 0.233442 L-Asparagine + 0.233442 L-Aspartate + 52.4155 ATP + 0.00504062 Calcium + 0.00504062 Chloride + 0.000557809 CoA + 9.68419e-05 Co2+ + 0.129292 CTP + 0.000686609 Cu2+ + 0.0886878 L-Cysteine + 0.0253397 DATP + 0.0261638 DCTP + 0.0261638 DGTP + 0.0253397 DTTP + 0.000215957 FAD + 0.00650293 Fe2+ + 0.00756142 Fe3+ + 0.254849 L-Glutamine + 0.254849 L-Glutamate + 0.59329 Glycine + 0.208303 GTP + 47.0666 H2O + 0.0917461 L-Histidine + 0.281354 L-Isoleucine + 0.189029 Potassium + 0.436303 L-Leucine + 0.332324 L-Lysine + 0.148832 L-Methionine + 0.00840103 Magnesium + 0.000215957 5,10-Methylenetetrahydrofolate + 0.000669178 Mn2+ + 9.68419e-05 Menaquinol 8 + 0.00177318 NAD+ + 0.000432883 NADP+ + 0.179414 L-Phenylalanine + 0.214074 L-Proline + 0.000215957 Pyridoxal 5'-phosphate + 0.000215957 Riboflavin + 0.208977 L-Serine + 0.004201 Sulfate + 0.000215957 5,6,7,8-Tetrahydrofolate + 0.000215957 Thiamine diphosphate + 0.245675 L-Threonine + 0.0550478 L-Tryptophan + 0.133541 L-Tyrosine + 0.0968419 Undecaprenyl-diphospho-N-acetylmuramoyl-(N-acetylglucosamine)-L-ala-D-glu-meso-2,6-diaminopimeloyl-D-ala-D-ala + 0.139553 UTP + 0.409798 L-Valine + 0.000330231 Zinc => 52.2462 ADP + 52.2462 H+ + 52.242 Phosphate + 0.749462 Diphosphate | cytosol | - | - | -

Genes: WP_005865190.1, WP_005865929.1, WP_005864971.1, WP_005866786.1